Pathway: Viral life cycle - HIV-1 - Flavobacterium azooxidireducens
KEGG pathway faz03250
Organism: Flavobacterium azooxidireducens (Prokaryotes > Bacteria > Bacteroidota > Flavobacterium)
Genes are placed on KEGG's reference pathway by orthology. The organism may not use every step.
Class: Genetic Information Processing > Information processing in viruses

## Genes
  M0M57_01040: peptidylprolyl isomerase [K03767; EC 5.2.1.8]
